Pathway: Aminoacyl-tRNA biosynthesis - Treponema succinifaciens
KEGG pathway tsu00970
Organism: Treponema succinifaciens (Prokaryotes > Bacteria > Spirochaetota > Treponema)
Projected from a reference pathway through KEGG orthologs, so not all of it need apply to this organism.
Class: Genetic Information Processing > Translation

Reactions:
L-Tyrosine => L-Tyrosyl-tRNA(Tyr). ATP + L-Tyrosine + tRNA(Tyr) <=> AMP + Diphosphate + L-Tyrosyl-tRNA(Tyr) (R02918, EC 6.1.1.1). Catalysed by tyrosyl-tRNA synthetase: Tresu_1504.
L-Alanine => L-Alanyl-tRNA. ATP + L-Alanine + tRNA(Ala) <=> AMP + Diphosphate + L-Alanyl-tRNA (R03038, EC 6.1.1.7). Catalysed by alanyl-tRNA synthetase: Tresu_0461.
L-Arginine => L-Arginyl-tRNA(Arg). ATP + L-Arginine + tRNA(Arg) <=> AMP + Diphosphate + L-Arginyl-tRNA(Arg) (R03646, EC 6.1.1.19). Catalysed by arginyl-tRNA synthetase: Tresu_0608.
L-Asparagine => L-Asparaginyl-tRNA(Asn). ATP + L-Asparagine + tRNA(Asn) <=> AMP + Diphosphate + L-Asparaginyl-tRNA(Asn) (R03648, EC 6.1.1.22). Catalysed by asparaginyl-tRNA synthetase: Tresu_2038.
L-Asparaginyl-tRNA(Asn) => L-Aspartyl-tRNA(Asn). L-Asparaginyl-tRNA(Asn) + L-Glutamate + Orthophosphate + ADP <=> L-Aspartyl-tRNA(Asn) + L-Glutamine + ATP + H2O (R04212, EC 6.3.5.6). Catalysed by aspartyl-tRNA(Asn)/glutamyl-tRNA(Gln) amidotransferase subunit A: Tresu_0397; aspartyl-tRNA(Asn)/glutamyl-tRNA(Gln) amidotransferase subunit B: Tresu_0398; aspartyl-tRNA(Asn)/glutamyl-tRNA(Gln) amidotransferase subunit C: Tresu_0396.
L-Cysteine => L-Cysteinyl-tRNA(Cys). ATP + L-Cysteine + tRNA(Cys) <=> AMP + Diphosphate + L-Cysteinyl-tRNA(Cys) (R03650, EC 6.1.1.16). Catalysed by cysteinyl-tRNA synthetase: Tresu_2283.
Glutaminyl-tRNA => L-Glutamyl-tRNA(Gln). Glutaminyl-tRNA + L-Glutamate + Orthophosphate + ADP <=> L-Glutamyl-tRNA(Gln) + L-Glutamine + ATP + H2O (R03905, EC 6.3.5.7). Catalysed by aspartyl-tRNA(Asn)/glutamyl-tRNA(Gln) amidotransferase subunit A: Tresu_0397; aspartyl-tRNA(Asn)/glutamyl-tRNA(Gln) amidotransferase subunit B: Tresu_0398; aspartyl-tRNA(Asn)/glutamyl-tRNA(Gln) amidotransferase subunit C: Tresu_0396.
Glycine => Glycyl-tRNA(Gly). ATP + Glycine + tRNA(Gly) <=> AMP + Diphosphate + Glycyl-tRNA(Gly) (R03654, EC 6.1.1.14). Catalysed by glycyl-tRNA synthetase: Tresu_0367.
L-Histidine => L-Histidyl-tRNA(His). ATP + L-Histidine + tRNA(His) <=> AMP + Diphosphate + L-Histidyl-tRNA(His) (R03655, EC 6.1.1.21). Catalysed by histidyl-tRNA synthetase: Tresu_1134.
L-Isoleucine => L-Isoleucyl-tRNA(Ile). ATP + L-Isoleucine + tRNA(Ile) <=> AMP + Diphosphate + L-Isoleucyl-tRNA(Ile) (R03656, EC 6.1.1.5). Catalysed by isoleucyl-tRNA synthetase: Tresu_1137.
L-Leucine => L-Leucyl-tRNA. ATP + L-Leucine + tRNA(Leu) <=> AMP + Diphosphate + L-Leucyl-tRNA (R03657, EC 6.1.1.4). Catalysed by leucyl-tRNA synthetase: Tresu_0602.
L-Lysine => L-Lysyl-tRNA. ATP + L-Lysine + tRNA(Lys) <=> AMP + Diphosphate + L-Lysyl-tRNA (R03658, EC 6.1.1.6). Catalysed by lysyl-tRNA synthetase, class I: Tresu_2166.
L-Methionine => L-Methionyl-tRNA. ATP + L-Methionine + tRNA(Met) <=> AMP + Diphosphate + L-Methionyl-tRNA (R03659, EC 6.1.1.10). Catalysed by methionyl-tRNA synthetase: Tresu_1337.
L-Methionyl-tRNA + 10-Formyltetrahydrofolate <=> Tetrahydrofolate + N-Formylmethionyl-tRNA (R03940, EC 2.1.2.9). Catalysed by methionyl-tRNA formyltransferase: Tresu_0072.
L-Phenylalanine => L-Phenylalanyl-tRNA(Phe). ATP + L-Phenylalanine + tRNA(Phe) <=> AMP + Diphosphate + L-Phenylalanyl-tRNA(Phe) (R03660, EC 6.1.1.20). Catalysed by phenylalanyl-tRNA synthetase alpha chain: Tresu_2314; phenylalanyl-tRNA synthetase beta chain: Tresu_0261.
L-Proline => L-Prolyl-tRNA(Pro). ATP + L-Proline + tRNA(Pro) <=> AMP + Diphosphate + L-Prolyl-tRNA(Pro) (R03661, EC 6.1.1.15). Catalysed by prolyl-tRNA synthetase: Tresu_0350.
L-Serine => L-Seryl-tRNA(Ser). ATP + L-Serine + tRNA(Ser) <=> AMP + Diphosphate + L-Seryl-tRNA(Ser) (R03662, EC 6.1.1.11). Catalysed by seryl-tRNA synthetase: Tresu_1306.
L-Threonine => L-Threonyl-tRNA(Thr). ATP + L-Threonine + tRNA(Thr) <=> AMP + Diphosphate + L-Threonyl-tRNA(Thr) (R03663, EC 6.1.1.3). Catalysed by threonyl-tRNA synthetase: Tresu_0171.
L-Tryptophan => L-Tryptophanyl-tRNA(Trp). ATP + L-Tryptophan + tRNA(Trp) <=> AMP + Diphosphate + L-Tryptophanyl-tRNA(Trp) (R03664, EC 6.1.1.2). Catalysed by tryptophanyl-tRNA synthetase: Tresu_1352.
L-Valine => L-Valyl-tRNA(Val). ATP + L-Valine + tRNA(Val) <=> AMP + Diphosphate + L-Valyl-tRNA(Val) (R03665, EC 6.1.1.9). Catalysed by valyl-tRNA synthetase: Tresu_1668.
L-Aspartate => L-Aspartyl-tRNA(Asp). tRNA(Asp) + L-Aspartate + ATP <=> L-Aspartyl-tRNA(Asp) + Diphosphate + AMP (R05577, EC 6.1.1.12). Catalysed by aspartyl-tRNA synthetase: Tresu_2490.
L-Glutamate => L-Glutamyl-tRNA(Glu). tRNA(Glu) + L-Glutamate + ATP <=> L-Glutamyl-tRNA(Glu) + Diphosphate + AMP (R05578, EC 6.1.1.17). Catalysed by glutamyl-tRNA synthetase: Tresu_1378.
L-Serine => L-Seryl-tRNA(Sec). ATP + L-Serine + tRNA(Sec) <=> AMP + Diphosphate + L-Seryl-tRNA(Sec) (R08218, EC 6.1.1.11). Catalysed by seryl-tRNA synthetase: Tresu_1306.

Other genes on the map:
Tresu_R0001: tRNA-Ala [K14218]
Tresu_R0007: tRNA-Ala [K14218]
Tresu_R0014: tRNA-Ala [K14218]
Tresu_R0061: tRNA-Ala [K14218]
Tresu_R0028: tRNA-Arg [K14219]
Tresu_R0035: tRNA-Arg [K14219]
Tresu_R0046: tRNA-Arg [K14219]
Tresu_R0058: tRNA-Arg [K14219]
Tresu_R0010: tRNA-Asn [K14220]
Tresu_R0011: tRNA-Asp [K14221]
Tresu_R0020: tRNA-Asp [K14221]
Tresu_R0012: tRNA-Cys [K14222]
Tresu_R0045: tRNA-Gln [K14223]
Tresu_R0048: tRNA-Gln [K14223]
Tresu_R0026: tRNA-Glu [K14224]
Tresu_R0044: tRNA-Glu [K14224]
Tresu_R0002: tRNA-Gly [K14225]
Tresu_R0038: tRNA-Gly [K14225]
Tresu_R0039: tRNA-Gly [K14225]
Tresu_R0042: tRNA-Gly [K14225]
Tresu_R0034: tRNA-His [K14226]
Tresu_R0022: tRNA-Ile [K14227]
Tresu_R0054: tRNA-Ile [K14227]
Tresu_R0017: tRNA-Leu [K14228]
Tresu_R0018: tRNA-Leu [K14228]
Tresu_R0033: tRNA-Leu [K14228]
Tresu_R0037: tRNA-Leu [K14228]
Tresu_R0049: tRNA-Leu [K14228]
Tresu_R0036: tRNA-Lys [K14229]
Tresu_R0047: tRNA-Lys [K14229]
Tresu_R0004: tRNA-Met [K14230]
Tresu_R0005: tRNA-Met [K14230]
Tresu_R0043: tRNA-Met [K14230]
Tresu_R0029: tRNA-Phe [K14231]
Tresu_R0019: tRNA-Pro [K14232]
Tresu_R0030: tRNA-Pro [K14232]
Tresu_R0050: tRNA-Pro [K14232]
Tresu_R0057: tRNA-Ser [K14233]
Tresu_R0059: tRNA-Ser [K14233]
Tresu_R0060: tRNA-Ser [K14233]
Tresu_R0040: tRNA-Thr [K14234]
Tresu_R0051: tRNA-Thr [K14234]
Tresu_R0063: tRNA-Thr [K14234]
Tresu_R0062: tRNA-Trp [K14235]
Tresu_R0041: tRNA-Tyr [K14236]
Tresu_R0003: tRNA-Val [K14237]
Tresu_R0031: tRNA-Val [K14237]
Tresu_R0064: tRNA-Val [K14237]
